Murein Biosynthesis in Streptomyces phaeochromogenes NRRL B 1248
Subsystem of EMBL GEMs Streptomyces phaeochromogenes NRRL B 1248, a genome-scale metabolic model of Streptomyces phaeochromogenes NRRL B 1248. It holds 11 reactions and 9 genes.
The model file names no subsystems; reactions are grouped by the subsystem or pathway that their identifiers have in BiGG, VMH, KEGG or MetaCyc, so a group may be only a fragment of its pathway.

- N-Acetyl-D-mannosamine + H2O + Phosphoenolpyruvate → N-Acetylneuraminate + Phosphate in the cytosol. N-Acetylneuraminate pyruvate-lyase (EC 2.5.1.56), encoded by OG437_RS30540.
- H2O + Two linked disacharide pentapeptide and tripeptide murein units (uncrosslinked, middle of chain) → D-Alanine + Two linked disacharide tetrapeptide and tripeptide murein units (uncrosslinked, middle of chain) in the periplasm. Murein D,D-carboxypeptidase (murein5p3p) (periplasm) (EC 3.4.16.4), encoded by WP_055610769.1 or OG437_RS24870 or WP_079053367.1.
- 2 Undecaprenyl-diphospho-N-acetylmuramoyl-(N-acetylglucosamine)-L-ala-D-glu-meso-2,6-diaminopimeloyl-D-ala-D-ala [cytosol] → 2 H+ [cytosol] + 2 Undecaprenyl diphosphate [cytosol] + Two linked disacharide pentapeptide murein units (uncrosslinked, middle of chain) [periplasm]. Murein polymerizing transglycosylase, encoded by WP_055612091.1 or WP_055612638.1 or WP_063997337.1 or (WP_063997337.1 and WP_079053284.1).
- Two linked disacharide pentapeptide murein units (uncrosslinked, middle of chain) → D-Alanine + Two disacharide linked murein units, pentapeptide crosslinked tetrapeptide (A2pm->D-ala) (middle of chain) in the periplasm. Murein crosslinking transpeptidase 1A:(A2pm->D-ala) (periplasm), encoded by WP_055610596.1 or WP_063997337.1.
- H2O + Two disacharide linked murein units, pentapeptide crosslinked tetrapeptide (A2pm->D-ala) (middle of chain) → D-Alanine + Two disacharide linked murein units, tetrapeptide corsslinked tetrapeptide (A2pm->D-ala) (middle of chain) in the periplasm. Murein D,D-carboxypeptidase (murein5px4p) (periplasm) (EC 3.4.16.4), encoded by WP_055610769.1 or OG437_RS24870 or WP_079053367.1.
- Two linked disacharide pentapeptide murein units (uncrosslinked, middle of chain) → D-Alanyl-D-alanine + Two disacharide linked murein units, pentapeptide corsslinked tripeptide (A2pm->A2pm) (middle of chain) in the periplasm. Murein crosslinking transpeptidase 1B:(A2pm->A2pm) (periplasm), encoded by WP_055610596.1 or WP_063997337.1.
- H2O + Two linked disacharide pentapeptide murein units (uncrosslinked, middle of chain) → D-Alanine + Two linked disacharide pentapeptide and tetrapeptide murein units (uncrosslinked, middle of chain) in the periplasm. Murein D,D-carboxypeptidase (murein5p5p) (periplasm) (EC 3.4.16.4), encoded by WP_055610769.1 or OG437_RS24870 or WP_079053367.1.
- H2O + Two linked disacharide pentapeptide and tetrapeptide murein units (uncrosslinked, middle of chain) → D-Alanine + Two linked disacharide tetrapeptide murein units (uncrosslinked, middle of chain) in the periplasm. Murein D,D-carboxypeptidase (murein5p4p) (periplasm) (EC 3.4.16.4), encoded by WP_055610769.1 or OG437_RS24870 or WP_079053367.1.
- Undecaprenyl-diphospho-N-acetylmuramoyl-(N-acetylglucosamine)-L-ala-D-glu-meso-2,6-diaminopimeloyl-D-ala-D-ala [cytosol] + Two linked disacharide pentapeptide murein units (uncrosslinked, middle of chain) [periplasm] → H+ [cytosol] + Undecaprenyl diphosphate [cytosol] + Three linked disacharide pentapeptide murein units (uncrosslinked, middle of chain) [periplasm]. Murein polymerizing transglycosylase 2 (three linked units), encoded by WP_063997337.1 or (WP_063997337.1 and WP_079053284.1).
- Three linked disacharide pentapeptide murein units (uncrosslinked, middle of chain) → 2 D-Alanine + Three disacharide linked murein units (pentapeptide crosslinked tetrapeptide (A2pm->D-ala) tetrapeptide corsslinked tetrapeptide (A2pm->D-ala)) (middle of chain) in the periplasm. Murein crosslinking transpeptidase 1A:(A2pm->D-ala) (periplasm), encoded by WP_055610596.1 or WP_063997337.1.
- H2O + Three disacharide linked murein units (pentapeptide crosslinked tetrapeptide (A2pm->D-ala) tetrapeptide corsslinked tetrapeptide (A2pm->D-ala)) (middle of chain) → D-Alanine + Three disacharide linked murein units (tetrapeptide crosslinked tetrapeptide (A2pm->D-ala) & tetrapeptide corsslinked tetrapeptide (A2pm->D-ala)) (middle of chain) in the periplasm. Murein D,D-carboxypeptidase (murein5px4px4p) (periplasm) (EC 3.4.16.4), encoded by WP_055610769.1 or OG437_RS24870 or WP_079053367.1.

Genes: OG437_RS30540, WP_055610596.1, WP_063997337.1, WP_055610769.1, OG437_RS24870, WP_079053367.1, WP_055612091.1, WP_055612638.1, WP_079053284.1